Organism: Thermaerobacillus caldiproteolyticus. Proteins placed by automatic annotation (unreviewed entries).

Member: ribonucleoside-diphosphate reductase (EC 1.17.4.1). Genes: HNR31_001523 (A0A7V9Z632), HNR31_000198 (A0A7W0BYH5), HNR31_001522 (A0A7W0BZS4)
  a 2'-deoxyribonucleoside 5'-diphosphate + [thioredoxin]-disulfide + H2O = a ribonucleoside 5'-diphosphate + [thioredoxin]-dithiol [RHEA:23252]

Pathway: DNA replication (genetic information processing) in Thermaerobacillus caldiproteolyticus.
